Nitrotoluene degradation in unclassified Clostridiales 5 (metagenomic species pangenome msp_0723)
Subsystem of Gut microbiome atlas model msp_0723, a genome-scale metabolic model of unclassified Clostridiales 5 (metagenomic species pangenome msp_0723). It holds 3 reactions.
The model file names no subsystems; reactions are grouped by the subsystem or pathway that their identifiers have in BiGG, VMH, KEGG or MetaCyc, so a group may be only a fragment of its pathway.

1. rxn07804, EC 1.-.-.-
   2 NADPH + 2 H+ + Trinitrotoluene => H2O + 2 NADP + 4-Hydroxylamino-2,6-dinitrotoluene  (cytosol)

2. rxn07807, EC 1.-.-.-
   2 NADH + 2 H+ + Trinitrotoluene => H2O + 2 NAD + 4-Hydroxylamino-2,6-dinitrotoluene  (cytosol)

3. rxn07832, EC 1.-.-.-
   2 NADH + 2 H+ + Trinitrotoluene <=> H2O + 2 NAD + 2-Hydroxylamino-4,6-dinitrotoluene  (cytosol)